Murein Recycling in Corynebacterium xerosis NBRC 16721
Subsystem of EMBL GEMs Corynebacterium xerosis NBRC 16721, a genome-scale metabolic model of Corynebacterium xerosis NBRC 16721. It holds 4 reactions and 2 genes.
The model file names no subsystems; reactions are grouped by the subsystem or pathway that their identifiers have in BiGG, VMH, KEGG or MetaCyc, so a group may be only a fragment of its pathway.

reaction | equation | compartment | EC | gene rule | PMID
ALAALAD: D-alanine-D-alanine dipeptidase | D-Alanyl-D-alanine + H2O → 2 D-Alanine | cytosol | 3.4.13.22 | WP_046651062.1 | -
MDDEP1pp: Murein D,D-endopeptidase (murein4px4p) (periplasm) | H2O + Two disacharide linked murein units, tetrapeptide corsslinked tetrapeptide (A2pm->D-ala) (middle of chain) → Two linked disacharide tetrapeptide murein units (uncrosslinked, middle of chain) | periplasm | - | WP_060925418.1 | -
MLTGY1pp: Murein lytic transglycosylase (murein4p4p) (periplasm) | Two linked disacharide tetrapeptide murein units (uncrosslinked, middle of chain) → 2 N-Acetyl-D-glucosamine(anhydrous)N-Acetylmuramyl-tetrapeptide | periplasm | - | - | -
AGM4PApp: N-Acetyl-D-glucosamine(anhydrous)N-Acetylmuramyl-tetrapeptide amidase (periplasm) | N-Acetyl-D-glucosamine(anhydrous)N-Acetylmuramyl-tetrapeptide + H2O → L-alanine-D-glutamate-meso-2,6-diaminoheptanedioate-D-alanine + N-Acetyl-D-glucosamine(anhydrous)N-Acetylmuramic acid | periplasm | - | - | -

Genes: WP_046651062.1, WP_060925418.1